Propanoate degradation in Thalassotalea algicola

Class: Organic acid metabolism. Proteins placed by automatic annotation (unreviewed entries).

Member: aconitate hydratase (EC 4.2.1.3); 2-methylisocitrate dehydratase (EC 4.2.1.99). Genes: acnB (HII17_10915, A0A7Y0LF92)
  citrate = D-threo-isocitrate [RHEA:10336]
  (2S,3R)-3-hydroxybutane-1,2,3-tricarboxylate = 2-methyl-cis-aconitate + H2O [RHEA:17941]
Member: methylisocitrate lyase (EC 4.1.3.30). Genes: prpB (HII17_07615, A0A7Y0LD66)
  (2S,3R)-3-hydroxybutane-1,2,3-tricarboxylate = pyruvate + succinate [RHEA:16809]
